One subsystem of AGORA2 Mageeibacillus indolicus UPII9 5, a genome-scale metabolic model of Mageeibacillus indolicus UPII9 5, version 2.01: 18 reactions and 3 genes.
Reactions are grouped by the subsystem they have in other AGORA2 strains.

- L-alanyl-L-aspartate + H2O <-> L-alanine + L-aspartate in the cytoplasm. Hydrolysis of L-alanyl-L-aspartate (EC 3.4.11.23), encoded by HMPREF0868_RS01025 or HMPREF0868_RS03595 or HMPREF0868_RS05470. MetaNetX MNXR63966.
- L-alanyl-L-glutamine + H2O <-> L-alanine + L-glutamine in the cytoplasm. Hydrolysis of L-alanyl-L-glutamine (EC 3.4.11.23), encoded by HMPREF0868_RS01025 or HMPREF0868_RS03595 or HMPREF0868_RS05470. MetaNetX MNXR63967.
- L-alanyl-L-glutamate + H2O <-> L-alanine + L-glutamate in the cytoplasm. Hydrolysis of L-alanyl-L-glutamate (EC 3.4.11.23), encoded by HMPREF0868_RS01025 or HMPREF0868_RS03595 or HMPREF0868_RS05470. MetaNetX MNXR46338.
- L-alanylglycine + H2O <-> L-alanine + Glycine in the cytoplasm. Hydrolysis of L-alanylglycine (EC 3.4.11.23), encoded by HMPREF0868_RS01025 or HMPREF0868_RS03595 or HMPREF0868_RS05470. MetaNetX MNXR63968.
- L-alanyl-L-histidine + H2O <-> L-alanine + L-histidine in the cytoplasm. Hydrolysis of L-alanyl-L-histidine (EC 3.4.11.23), encoded by HMPREF0868_RS01025 or HMPREF0868_RS03595 or HMPREF0868_RS05470. MetaNetX MNXR63969.
- L-alanyl-L-leucine + H2O <-> L-alanine + L-leucine in the cytoplasm. Hydrolysis of L-alanyl-L-leucine (EC 3.4.11.23), encoded by HMPREF0868_RS01025 or HMPREF0868_RS03595 or HMPREF0868_RS05470. MetaNetX MNXR14387.
- L-alanyl-L-threonine + H2O <-> L-alanine + L-threonine in the cytoplasm. Hydrolysis of L-alanyl-L-threonine (EC 3.4.11.23), encoded by HMPREF0868_RS01025 or HMPREF0868_RS03595 or HMPREF0868_RS05470. MetaNetX MNXR80879.
- H2O + L-methionyl-L-alanine <-> L-alanine + L-methionine in the cytoplasm. Hydrolysis of L-methionyl-L-alanine (EC 3.4.11.23), encoded by HMPREF0868_RS01025 or HMPREF0868_RS03595 or HMPREF0868_RS05470. MetaNetX MNXR80876.
- Glycyl-L-methionine + H2O <-> Glycine + L-methionine in the cytoplasm. Hydrolysis of Glycyl-L-methionine (EC 3.4.11.23), encoded by HMPREF0868_RS01025 or HMPREF0868_RS03595 or HMPREF0868_RS05470. MetaNetX MNXR63965.
- Glycyl-L-asparagine + H2O <-> L-asparagine + Glycine in the cytoplasm. Hydrolysis of Glycyl-L-asparagine (EC 3.4.11.23), encoded by HMPREF0868_RS01025 or HMPREF0868_RS03595 or HMPREF0868_RS05470. MetaNetX MNXR63971.
- Glycyl-L-aspartate + H2O <-> L-aspartate + Glycine in the cytoplasm. Hydrolysis of Glycyl-L-aspartate (EC 3.4.11.23), encoded by HMPREF0868_RS01025 or HMPREF0868_RS03595 or HMPREF0868_RS05470. MetaNetX MNXR63975.
- Glycyl-L-glutamine + H2O <-> L-glutamine + Glycine in the cytoplasm. Hydrolysis of Glycyl-L-glutamine (EC 3.4.11.23), encoded by HMPREF0868_RS01025 or HMPREF0868_RS03595 or HMPREF0868_RS05470. MetaNetX MNXR63972.
- Glycyl-L-glutamate + H2O <-> L-glutamate + Glycine in the cytoplasm. Hydrolysis of Glycyl-L-glutamate (EC 3.4.11.23), encoded by HMPREF0868_RS01025 or HMPREF0868_RS03595 or HMPREF0868_RS05470. MetaNetX MNXR63973.
- Glycylleucine + H2O <-> Glycine + L-leucine in the cytoplasm. Hydrolysis of Glycylleucine (EC 3.4.11.2), encoded by HMPREF0868_RS01025 or HMPREF0868_RS03595 or HMPREF0868_RS05470. MetaNetX MNXR100349.
- Glycylphenylalanine + H2O <-> Glycine + L-phenylalanine in the cytoplasm. Hydrolysis of Glycylphenylalanine (EC 3.4.11.2), encoded by HMPREF0868_RS01025 or HMPREF0868_RS03595 or HMPREF0868_RS05470. MetaNetX MNXR100357.
- Glycylproline + H2O <-> Glycine + L-proline in the cytoplasm. Hydrolysis of Prolylglycine (EC 3.4.13.18), encoded by HMPREF0868_RS01025 or HMPREF0868_RS03595 or HMPREF0868_RS05470. MetaNetX MNXR100360.
- Glycyl-L-tyrosine + H2O <-> Glycine + L-tyrosine in the cytoplasm. Hydrolysis of Glycyl-L-tyrosine (EC 3.4.11.23), encoded by HMPREF0868_RS01025 or HMPREF0868_RS03595 or HMPREF0868_RS05470. MetaNetX MNXR29607.
- Gly-Cys + H2O -> L-cysteine + Glycine in the cytoplasm. Gly-Cys aminopeptidase, encoded by HMPREF0868_RS01025 or HMPREF0868_RS03595 or HMPREF0868_RS05470. MetaNetX MNXR29604.

Subsystem: Peptide metabolism